# Phenazine biosynthesis - Streptomyces chengbuensis
KEGG pathway sche00405
Organism: Streptomyces chengbuensis (Prokaryotes > Bacteria > Actinomycetota > Streptomyces)
Derived from the reference map by orthology, which does not show that the pathway is active here.
Class: Metabolism > Biosynthesis of other secondary metabolites

## Reactions
  Chorismate => 2-Amino-2-deoxyisochorismate. 2-Amino-2-deoxyisochorismate + L-Glutamate <=> Chorismate + L-Glutamine (R08956, EC 2.6.1.86). Catalysed by 2-amino-4-deoxychorismate synthase: QRN89_08840, QRN89_26475.
  2-Amino-2-deoxyisochorismate => (5S,6S)-6-Amino-5-hydroxycyclohexa-1,3-diene-1-carboxylate. 2-Amino-2-deoxyisochorismate + H2O <=> (5S,6S)-6-Amino-5-hydroxycyclohexa-1,3-diene-1-carboxylate + Pyruvate (R11463, EC 3.3.2.15). Catalysed by trans-2,3-dihydro-3-hydroxyanthranilic acid synthase: QRN89_26470.
  Chorismate => Anthranilate. Chorismate + L-Glutamine <=> Anthranilate + Pyruvate + L-Glutamate (R00986, EC 4.1.3.27). Catalysed by anthranilate synthase component I: QRN89_08435.
